# Protein homeostasis > autophagy > phagophore expansion > membrane shuttling > ATG9-transport factor (ATG27)

Organism: Spirodela polyrhiza
Source: MapMan bin assignment (PLAZA 5.0)

Genes assigned to this bin (2):
- Spipo29G0016100
- Spipo29G0016200

Identifier: 19.3.3.5.2
Parent bin: Protein homeostasis > autophagy > phagophore expansion > membrane shuttling
